UMP biosynthesis via de novo pathway in Maritimibacter harenae

Class: Pyrimidine metabolism. Proteins placed by automatic annotation (unreviewed entries).

Sub-pathway: (S)-dihydroorotate from bicarbonate
Step 1 of 3: carbamoyl-phosphate synthase (glutamine-hydrolyzing) (EC 6.3.5.5); glutaminase (EC 3.5.1.2). Genes: carA (GQE99_17200, A0A845MBL0)
  hydrogencarbonate + L-glutamine + 2 ATP + H2O = carbamoyl phosphate + L-glutamate + 2 ADP + phosphate + 2 H(+) [RHEA:18633]
  L-glutamine + H2O = L-glutamate + NH4(+) [RHEA:15889]
Step 1 of 3: carbamoyl-phosphate synthase (glutamine-hydrolyzing) (EC 6.3.5.5); carbamoyl-phosphate synthase (ammonia) (EC 6.3.4.16). Genes: carB (GQE99_04790, A0A845M1V7)
  hydrogencarbonate + L-glutamine + 2 ATP + H2O = carbamoyl phosphate + L-glutamate + 2 ADP + phosphate + 2 H(+) [RHEA:18633]
  hydrogencarbonate + NH4(+) + 2 ATP = carbamoyl phosphate + 2 ADP + phosphate + 2 H(+) [RHEA:18029]
Step 2 of 3: aspartate carbamoyltransferase (EC 2.1.3.2). Genes: pyrB (GQE99_10840, A0A845MA58)
  carbamoyl phosphate + L-aspartate = N-carbamoyl-L-aspartate + phosphate + H(+) [RHEA:20013]
Step 3 of 3: dihydroorotase (EC 3.5.2.3). Genes: pyrC (GQE99_07675, A0A845M1J2)
  (S)-dihydroorotate + H2O = N-carbamoyl-L-aspartate + H(+) [RHEA:24296]

Sub-pathway: orotate from (S)-dihydroorotate (quinone route)
Step 1 of 1: dihydroorotate dehydrogenase (quinone) (EC 1.3.5.2). Genes: pyrD (GQE99_02070, A0A845LV83)
  (S)-dihydroorotate + a quinone = orotate + a quinol [RHEA:30187]

Sub-pathway: UMP from orotate
Step 1 of 2: orotate phosphoribosyltransferase (EC 2.4.2.10). Genes: pyrE (GQE99_07670, A0A845M3E9)
  orotidine 5'-phosphate + diphosphate = orotate + 5-phospho-alpha-D-ribose 1-diphosphate [RHEA:10380]
Step 2 of 2: orotidine-5'-phosphate decarboxylase (EC 4.1.1.23). Genes: pyrF (GQE99_19125, A0A845M6D1)
  orotidine 5'-phosphate + H(+) = UMP + CO2 [RHEA:11596]
